L-tryptophan biosynthesis in Bradyrhizobium archetypum

Class: Amino-acid biosynthesis. Proteins placed by automatic annotation (unreviewed entries).

Sub-pathway: L-tryptophan from chorismate
Step 1 of 5: anthranilate synthase (EC 4.1.3.27). Genes: HCN50_04565 (A0A7Y4H1D1)
  chorismate + L-glutamine = anthranilate + pyruvate + L-glutamate + H(+) [RHEA:21732]
Step 2 of 5: anthranilate phosphoribosyltransferase (EC 2.4.2.18). Genes: trpD (HCN50_25385, A0A7Y4H8C7), trpD (HCN50_28870, A0A7Y4M550)
  N-(5-phospho-beta-D-ribosyl)anthranilate + diphosphate = 5-phospho-alpha-D-ribose 1-diphosphate + anthranilate [RHEA:11768]
Step 3 of 5: phosphoribosylanthranilate isomerase (EC 5.3.1.24). Genes: trpF (HCN50_26385, A0A7Y4H8T6)
  N-(5-phospho-beta-D-ribosyl)anthranilate = 1-(2-carboxyphenylamino)-1-deoxy-D-ribulose 5-phosphate [RHEA:21540]
Step 4 of 5: indole-3-glycerol-phosphate synthase (EC 4.1.1.48). Genes: trpC (HCN50_25380, A0A7Y4H8T5), trpC (HCN50_28875, A0A7Y4M4R0)
  1-(2-carboxyphenylamino)-1-deoxy-D-ribulose 5-phosphate + H(+) = (1S,2R)-1-C-(indol-3-yl)glycerol 3-phosphate + CO2 + H2O [RHEA:23476]
Step 5 of 5: tryptophan synthase (EC 4.2.1.20). Genes: trpA (HCN50_26395, A0A7Y4H989), trpB (HCN50_26390, A0A7Y4H9Q9)
  (1S,2R)-1-C-(indol-3-yl)glycerol 3-phosphate + L-serine = D-glyceraldehyde 3-phosphate + L-tryptophan + H2O [RHEA:10532]
